Organism: Streptococcus infantis ATCC 700779. Proteins placed by automatic annotation (unreviewed entries).

Member: UTP--glucose-1-phosphate uridylyltransferase (EC 2.7.7.9). Genes: galU (HMPREF9423_1639, E8K2C6)
  alpha-D-glucose 1-phosphate + UTP + H(+) = UDP-alpha-D-glucose + diphosphate [RHEA:19889]

Pathway: nucleotide-sugar metabolism (carbohydrate metabolism) in Streptococcus infantis ATCC 700779.
